RNA biosynthesis > RNA polymerase II-dependent transcription > transcription initiation > TATA box-binding protein (TBP) regulation
Prasinoderma coloniale, MapMan bin assignment (PLAZA 5.0)

Identifier: 15.3.3.6
Parent bin: RNA biosynthesis > RNA polymerase II-dependent transcription > transcription initiation
Child terms with annotated genes: RNA biosynthesis > RNA polymerase II-dependent transcription > transcription initiation > TATA box-binding protein (TBP) regulation > NC2 regulator heterodimer (2); RNA biosynthesis > RNA polymerase II-dependent transcription > transcription initiation > TATA box-binding protein (TBP) regulation > TBP-associated factor (MOT1) (1)

RNA biosynthesis > RNA polymerase II-dependent transcription > transcription initiation > TATA box-binding protein (TBP) regulation > NC2 regulator heterodimer (2):
- PRCOL_00001661
- PRCOL_00007010

RNA biosynthesis > RNA polymerase II-dependent transcription > transcription initiation > TATA box-binding protein (TBP) regulation > TBP-associated factor (MOT1) (1):
PRCOL_00001942
